C4 photosynthetic carbon assimilation cycle, PEPCK type

Organism: Phyllostachys edulis
Source: MosobambooCyc enzyme list, placed on PMN pathways by enzyme name (computationally predicted pathway/genome database)

Reaction steps:
1. pyruvate + L-glutamate <=> L-alanine + 2-oxoglutarate (EC 2.6.1.2; ALANINE-AMINOTRANSFERASE-RXN)
   no enzyme is linked to this step in the database
   follows step 3
2. L-alanine => L-alanine [out] (TRANS-RXN-399)
   no enzyme is linked to this step in the database
3. 2-oxoglutarate + L-alanine <=> L-glutamate + pyruvate (EC 2.6.1.2; RXN-13698)
   no enzyme is linked to this step in the database
   follows step 1
4. pyruvate + phosphate + ATP <=> H+ + phosphoenolpyruvate + AMP + diphosphate (EC 2.7.9.1; PYRUVATEORTHOPHOSPHATE-DIKINASE-RXN)
   enzyme: pyruvate phosphate dikinase, encoded by PH02Gene16722, PH02Gene23231, PH02Gene27627
5. phosphoenolpyruvate => phosphoenolpyruvate [out] (TRANS-RXN-400)
   no enzyme is linked to this step in the database
6. phosphoenolpyruvate + hydrogen carbonate => phosphate + oxaloacetate (EC 4.1.1.31; PEPCARBOX-RXN)
   enzyme: phosphoenolpyruvate carboxylase, encoded by PH02Gene41065, PH02Gene00801, PH02Gene41922, PH02Gene25397, PH02Gene31612, PH02Gene37943, PH02Gene29913, PH02Gene29716, PH02Gene25077, PH02Gene36093, PH02Gene39802, PH02Gene46924, PH02Gene39326, PH02Gene17585, PH02Gene19663, PH02Gene31990, PH02Gene36455
   follows step 4
7. oxaloacetate + L-glutamate <=> L-aspartate + 2-oxoglutarate (EC 2.6.1.1; ASPAMINOTRANS-RXN)
   enzyme: aspartate transaminase, encoded by PH02Gene00787, PH02Gene15015, PH02Gene13342, PH02Gene18327, PH02Gene20693, PH02Gene21198, PH02Gene40289, PH02Gene35465, PH02Gene13031, PH02Gene26560, PH02Gene41987, PH02Gene32343, PH02Gene22301, PH02Gene42654
   follows step 9
8. L-aspartate => L-aspartate [out] (TRANS-RXN-373)
   no enzyme is linked to this step in the database
9. L-aspartate + 2-oxoglutarate <=> L-glutamate + oxaloacetate (EC 2.6.1.1; RXN-13697)
   no enzyme is linked to this step in the database
   follows step 7
10. H+ + NADPH + oxaloacetate <=> (S)-malate + NADP+ (EC 1.1.1.82; MALATE-DEHYDROGENASE-NADP+-RXN)
   enzyme: malate dehydrogenase (NADP), encoded by PH02Gene27268, PH02Gene08435, PH02Gene15331, PH02Gene44966, PH02Gene42339, PH02Gene03022, PH02Gene08184, PH02Gene35320, PH02Gene48318, PH02Gene08625, PH02Gene37657, PH02Gene36806, PH02Gene28477, PH02Gene34322, PH02Gene06287, PH02Gene06538, PH02Gene18767
   follows step 6
11. (S)-malate => (S)-malate [out] (TRANS-RXN-374)
   no enzyme is linked to this step in the database
12. (S)-malate + NADP+ => pyruvate + CO2 + NADPH (EC 1.1.1.40; MALIC-NADP-RXN)
   enzyme: malate dehydrogenase, encoded by PH02Gene11152, PH02Gene23370, PH02Gene21908, PH02Gene25550, PH02Gene27268, PH02Gene08435, PH02Gene14211, PH02Gene15331, PH02Gene17535, PH02Gene44966, PH02Gene04191, PH02Gene42339, PH02Gene03022, PH02Gene08167, PH02Gene08184, PH02Gene02462, PH02Gene35320, PH02Gene13120, PH02Gene48318, PH02Gene13436, PH02Gene18183, PH02Gene18021, PH02Gene27369, PH02Gene04577, PH02Gene48589, PH02Gene46013, PH02Gene20714, PH02Gene22399, PH02Gene24266, PH02Gene36806, PH02Gene01969, PH02Gene28477, PH02Gene27517, PH02Gene50011, PH02Gene06287, PH02Gene22252, PH02Gene18767
   follows step 10
13. oxaloacetate + ATP <=> CO2 + phosphoenolpyruvate + ADP (EC 4.1.1.49; PEPCARBOXYKIN-RXN)
   enzyme: phosphoenolpyruvate carboxykinase (ATP), encoded by PH02Gene35891, PH02Gene05845, PH02Gene19922, PH02Gene32562, PH02Gene02286, PH02Gene34804
   follows step 9, 6
14. CO2 + H2O <=> hydrogen carbonate + H+ (EC 4.2.1.1; RXN0-5224)
   enzyme: carbonic anhydrase, encoded by PH02Gene13959, PH02Gene14702, PH02Gene14703, PH02Gene33891, PH02Gene18435, PH02Gene31120, PH02Gene01293, PH02Gene22065, PH02Gene47404, PH02Gene39183, PH02Gene19248, PH02Gene19249, PH02Gene06190, PH02Gene39295, PH02Gene16861, PH02Gene50310, PH02Gene30528
   follows step 12

Genes (98): PH02Gene16722, PH02Gene23231, PH02Gene27627, PH02Gene41065, PH02Gene00801, PH02Gene41922, PH02Gene25397, PH02Gene31612, PH02Gene37943, PH02Gene29913, PH02Gene29716, PH02Gene25077, PH02Gene36093, PH02Gene39802, PH02Gene46924, PH02Gene39326, PH02Gene17585, PH02Gene19663, PH02Gene31990, PH02Gene36455, PH02Gene00787, PH02Gene15015, PH02Gene13342, PH02Gene18327, PH02Gene20693, PH02Gene21198, PH02Gene40289, PH02Gene35465, PH02Gene13031, PH02Gene26560, PH02Gene41987, PH02Gene32343, PH02Gene22301, PH02Gene42654, PH02Gene27268, PH02Gene08435, PH02Gene15331, PH02Gene44966, PH02Gene42339, PH02Gene03022, PH02Gene08184, PH02Gene35320, PH02Gene48318, PH02Gene08625, PH02Gene37657, PH02Gene36806, PH02Gene28477, PH02Gene34322, PH02Gene06287, PH02Gene06538, PH02Gene18767, PH02Gene11152, PH02Gene23370, PH02Gene21908, PH02Gene25550, PH02Gene14211, PH02Gene17535, PH02Gene04191, PH02Gene08167, PH02Gene02462, PH02Gene13120, PH02Gene13436, PH02Gene18183, PH02Gene18021, PH02Gene27369, PH02Gene04577, PH02Gene48589, PH02Gene46013, PH02Gene20714, PH02Gene22399, PH02Gene24266, PH02Gene01969, PH02Gene27517, PH02Gene50011, PH02Gene22252, PH02Gene35891, PH02Gene05845, PH02Gene19922, PH02Gene32562, PH02Gene02286, PH02Gene34804, PH02Gene13959, PH02Gene14702, PH02Gene14703, PH02Gene33891, PH02Gene18435, PH02Gene31120, PH02Gene01293, PH02Gene22065, PH02Gene47404, PH02Gene39183, PH02Gene19248, PH02Gene19249, PH02Gene06190, PH02Gene39295, PH02Gene16861, PH02Gene50310, PH02Gene30528

Identifier: PWY-7117
Synonyms: C4 photosynthesis, PEPCK type
Pathway class: Photosynthesis
Expected taxonomic range: Magnoliopsida; Poaceae
Expected taxonomic range: Poaceae
References: PMID 17337522, 8215437, 20188622

Summary (from the reference record of this pathway):
RUBISCO (ribulose bisphosphate carboxylase/oxygenase) has both carboxylase (photosynthetic CO2 fixation) and oxygenase (photorespiration) activities. The carboxylase activity requires high CO2/O2 ratio to fix CO2, whereas the oxygenase activity acts at a decreased CO2/O2 ratio. At the time when RUBISCO first evolved, atmospheric CO2 concentration was very high and favored its carboxylase activity. However, later in evolution, atmospheric O2 began to rise and RUBISCO's oxygenase activity increased while carboxylase activity decreased. At current CO2 levels, photorespiration can reduce photosynthesis by more than 40%. C4 plants have evolved to respond to lowered CO2 level. The C4 photosynthetic carbon assimilation cycle depends on a specific Kranz anatomy to transport CO2 from the mesophyll cells to bundle sheath cells via C4 acids. Once inside the bundle sheath cells, CO2 is released from the C4 acids and thus generates a much higher concentration of CO2 to achieve a suppression of photorespiration and maximization of photosynthesis. There are at least three variations of the C4 photosynthetic carbon assimilation cycle in plants, namely the NADP-ME, NAD-ME, or PEPCK type. The major difference between the NADP- and NAD-ME types is the cosubstrate (NADP v.s. NAD) used by the malic enzyme that releases CO2 from malate. The PEPCK type employs a phosphoenolpyruvate carboxykinase to release CO2 from the C4 acid oxaloacetate (OAA). Depicted here is the PEPCK (phosphoenolpyruvate carboxykinase) variant. Note that the pathway spans two cell types, mesophyll and bundle sheath. The initial CO2 fixation occurs in the mesophyll cells in the form of OAA which is subsequently converted to aspartate. Aspartate enters the bundle sheath cells and is converted to back to OAA. Inside the bundle sheathe cells CO2 is released from OAA by PEPCK. Pyruvate reenters the mesophyll cells and replenishes phosphoenolpyruvate. While not all OAAs initially formed in the mesophyll cells following carbon fixation are converted to aspartate. Some are converted to malate. Malate enters the bundle sheath cells and releases CO2 by a malic enzyme, similar to the NAD-ME C4 pathway. The major reason for a NAD-ME portion of C4 pathway in the PEPCK type is to provide NADH in the bundle sheath cells [PMID 20188622]. NADH can be used for the production of ATP that is required to drive the PEPCK reaction.
